Organism: Bilophila wadsworthia 3_1_6. Proteins placed by automatic annotation (unreviewed entries).

Member: phosphatidylglycerol--prolipoprotein diacylglyceryl transferase (EC 2.5.1.145). Genes: lgt (HMPREF0179_02446, E5Y8C8)
  L-cysteinyl-[prolipoprotein] + a 1,2-diacyl-sn-glycero-3-phospho-(1'-sn-glycerol) = an S-1,2-diacyl-sn-glyceryl-L-cysteinyl-[prolipoprotein] + sn-glycerol 1-phosphate + H(+) [RHEA:56712]

Pathway: lipoprotein biosynthesis (diacylglyceryl transfer) (protein modification) in Bilophila wadsworthia 3_1_6.
